Pantothenate and CoA biosynthesis in Candidatus Nitrosopumilus sp. AR2
Subsystem of Path2Models BMID000000142606, a genome-scale metabolic model of Candidatus Nitrosopumilus sp. AR2. It holds 13 reactions and 12 genes.
The model assigns no subsystems; reactions are grouped by the KEGG pathway of their KEGG reaction, so a group may be only a fragment of its pathway. Arrows are two-way because the pipeline did not curate directions.

1. 5,6-Dihydrouracil amidohydrolase (MNXR1580_i), EC 3.5.2.2
   H2O + 5,6-dihydrouracil <-> H(+) + N-carbamoyl-beta-alaninate  (intracellular)
   Genes: NSED_RS00880 [NSED_00870]

2. pyruvate:pyruvate acetaldehydetransferase (decarboxylating) (MNXR392_i), EC 2.2.1.6, 4.1.3.18
   H(+) + 2 pyruvate <-> CO(2) + 2-acetyllactate  (intracellular)
   Genes: ilvN [NSED_06265] or ilvB [NSED_06270]

3. 2,3-Dihydroxy-3-methylbutanoate:NADP+ oxidoreductase (isomerizing) (MNXR3145_i), EC 1.1.1.86
   H(+) + 2-acetyllactate + NADPH <-> NADP(+) + 2,3-dihydroxy-3-methylbutanoate  (intracellular)
   Genes: ilvC [NSED_05520]

4. 2,3-Dihydroxy-3-methylbutanoate hydro-lyase (MNXR1535_i), EC 4.2.1.9
   2,3-dihydroxy-3-methylbutanoate <-> H2O + 3-methyl-2-oxobutanoate  (intracellular)
   Genes: ilvD [NSED_04970]

5. L-Valine:2-oxoglutarate aminotransferase (MNXR32586_i), EC 2.6.1.42, 2.6.1.6
   3-methyl-2-oxobutanoate + L-glutamate <-> L-valine zwitterion + 2-oxoglutarate  (intracellular)
   Genes: NSED_RS00440 [NSED_00435] or NSED_RS01160 [NSED_01155]

6. 5,10-Methylenetetrahydrofolate:3-methyl-2-oxobutanoate hydroxymethyltransferase (MNXR3626_i), EC 2.1.2.11
   (6R)-5,10-methylenetetrahydrofolate + H2O + 3-methyl-2-oxobutanoate <-> (6S)-5,6,7,8-tetrahydrofolate + 2-dehydropantoate  (intracellular)
   Genes: panB [NSED_09160]

7. N-[(R)-4'-Phosphopantothenoyl]-L-cysteine carboxy-lyase (MNXR4382_i), EC 4.1.1.36
   H(+) + N-[(R)-4-phosphonatopantothenoyl]-L-cysteinate <-> CO(2) + D-pantetheine 4'-phosphate  (intracellular)
   Genes: coaBC [NSED_09165]

8. ATP:pantetheine-4'-phosphate adenylyltransferase (MNXR4514_i), EC 2.7.7.3
   H(+) + ATP + D-pantetheine 4'-phosphate <-> diphosphate(3-) + 3'-dephospho-CoA(2-)  (intracellular)
   Genes: NSED_RS08250 [NSED_08220]

9. Dephospho-CoA nucleotidohydrolase (MNXR1773_i), EC 3.6.1.9
   H2O + 3'-dephospho-CoA(2-) <-> 2 H(+) + AMP + D-pantetheine 4'-phosphate  (intracellular)
   Genes: NSED_RS08250 [NSED_08220]

10. (R)-4'-Phosphopantothenate:L-cysteine ligase (MNXR4401_i), EC 6.3.2.5
   H(+) + diphosphate(3-) + AMP + N-[(R)-4-phosphonatopantothenoyl]-L-cysteinate <-> ATP + (R)-4'-phosphopantothenate + L-cysteine zwitterion  (intracellular)
   Genes: coaBC [NSED_09165]

11. (R)-4'-Phosphopantothenate:L-cysteine ligase (MNXR4400_i), EC 6.3.2.5
   (R)-4'-phosphopantothenate + L-cysteine zwitterion + CTP(3-) <-> H(+) + diphosphate(3-) + CMP + N-[(R)-4-phosphonatopantothenoyl]-L-cysteinate  (intracellular)
   Genes: coaBC [NSED_09165]

12. (R)-4-phosphopantoate:beta-alanine ligase (AMP-forming) (MNXR9115_i), EC 6.3.2.36
   H(+) + diphosphate(3-) + AMP + (R)-4'-phosphopantothenate <-> beta-alanine zwitterion + (R)-4-phosphonatopantoate + ATP  (intracellular)
   Genes: NSED_RS09185 [NSED_09155]

13. ATP:(R)-pantoate 4-phosphotransferase (MNXR9106_i), EC 2.7.1.169
   H(+) + (R)-4-phosphonatopantoate + ADP <-> ATP + (R)-pantoate  (intracellular)
   Genes: NSED_RS09180 [NSED_09150]